CDP-diacylglycerol biosynthesis in Nonomuraea rhodomycinica

Class: Phospholipid metabolism. Proteins placed by automatic annotation (unreviewed entries).

Sub-pathway: CDP-diacylglycerol from sn-glycerol 3-phosphate
Step 3 of 3: phosphatidate cytidylyltransferase (EC 2.7.7.41). Genes: HT134_42410 (A0A7Y6IZ49)
  a 1,2-diacyl-sn-glycero-3-phosphate + CTP + H(+) = a CDP-1,2-diacyl-sn-glycerol + diphosphate [RHEA:16229]
